Pathway: Oxidative phosphorylation - Avibacterium volantium
KEGG pathway avt00190
Organism: Avibacterium volantium (Prokaryotes > Bacteria > other Gammaproteobacteria > Avibacterium)
The steps and any description are KEGG's general ones. This genome's genes are matched to them by orthology.
Class: Metabolism > Energy metabolism

Reactions
  Succinate + Quinone => Fumarate + Hydroquinone. Quinone + Succinate <=> Hydroquinone + Fumarate (R02164, EC 1.3.5.1). Catalysed by succinate dehydrogenase flavoprotein subunit: frdA (NCTC3438_01848); succinate dehydrogenase iron-sulfur subunit: frdB (NCTC3438_01849); succinate dehydrogenase subunit C: frdC (NCTC3438_01850); succinate dehydrogenase subunit D: frdD (NCTC3438_01851).

Other genes on the map
  cydA (NCTC3438_02091): Cytochrome d ubiquinol oxidase subunit 1 [K00425; EC 7.1.1.7]
  cydB (NCTC3438_02090): Cytochrome d ubiquinol oxidase subunit 2 [K00426; EC 7.1.1.7]
  atpA (NCTC3438_00357): ATP synthase subunit alpha [K02111; EC 7.1.2.2, 7.2.2.1]
  atpD (NCTC3438_00355): ATP synthase subunit beta [K02112; EC 7.1.2.2, 7.2.2.1]
  atpG (NCTC3438_00356): F-ATPase gamma subunit [K02115]
  atpH (NCTC3438_00358): F-type ATPase subunit delta [K02113]
  atpC (NCTC3438_00354): F-ATPase epsilon subunit [K02114]
  atpB (NCTC3438_00361): F-ATPase subunit 6 [K02108]
  atpF (NCTC3438_00359): F-type ATPase subunit b [K02109]
  atpE (NCTC3438_00360): Lipid-binding protein [K02110]
  ppa (NCTC3438_00692): Inorganic pyrophosphatase [K01507; EC 3.6.1.1]

Modules complete in this genome
  Fumarate reductase, prokaryotes (M00150)
  F-type ATPase, prokaryotes and chloroplasts (M00157)
